Pathway: Carbon fixation pathways in prokaryotes - Buchananella felis
KEGG pathway bfy00720
Organism: Buchananella felis (Prokaryotes > Bacteria > Actinomycetota > Buchananella)
Genes are placed on KEGG's reference pathway by orthology. The organism may not use every step.
Only part of this genome's gene assignments is listed here.
Class: Metabolism > Energy metabolism

[Phosphate acetyltransferase-acetate kinase pathway, acetyl-CoA => acetate (module M00579, complete in this genome)]
Step 1: Acetyl-CoA <=> Acetyl phosphate. Acetyl-CoA + Orthophosphate <=> CoA + Acetyl phosphate (R00230, EC 2.3.1.8). Catalysed by phosphate acetyltransferase: pta (ABYF36_06190).
Step 2: Acetyl phosphate <=> Acetate. ATP + Acetate <=> ADP + Acetyl phosphate (R00315, EC 2.7.2.1). Catalysed by acetate kinase: ABYF36_06195.

[Further reactions]
* Succinate <=> Fumarate. Quinone + Succinate <=> Hydroquinone + Fumarate (R02164, EC 1.3.5.1). Catalysed by succinate dehydrogenase cytochrome b subunit: ABYF36_06080.
* Pyruvate => Phosphoenolpyruvate. ATP + Pyruvate + Orthophosphate <=> AMP + Phosphoenolpyruvate + Diphosphate (R00206, EC 2.7.9.1). Catalysed by pyruvate, orthophosphate dikinase: ppdK (ABYF36_03410).
* Oxaloacetate => (S)-Malate. (S)-Malate + NAD+ <=> Oxaloacetate + NADH + H+ (R00342, EC 1.1.1.37). Catalysed by malate dehydrogenase: ABYF36_06375.
* Succinate => Succinyl-CoA. ATP + Succinate + CoA <=> ADP + Orthophosphate + Succinyl-CoA (R00405, EC 6.2.1.5). Catalysed by succinyl-CoA synthetase alpha subunit: sucD (ABYF36_06350); succinyl-CoA synthetase beta subunit: sucC (ABYF36_06345).
* Isocitrate => cis-Aconitate. Isocitrate <=> cis-Aconitate + H2O (R01900, EC 4.2.1.3). Catalysed by aconitate hydratase A / 2-methylisocitrate dehydratase: acnA (ABYF36_08260).
* cis-Aconitate => Citrate. Citrate <=> cis-Aconitate + H2O (R01325, EC 4.2.1.3). Catalysed by aconitate hydratase A / 2-methylisocitrate dehydratase: acnA.

[Modules complete in this genome]
* Phosphate acetyltransferase-acetate kinase pathway, acetyl-CoA => acetate (M00579)
